A KEGG organism pathway
Organism: Halalkalicoccus jeotgali (Prokaryotes > Archaea > Methanobacteriota > Halalkalicoccus)
Projected from a reference pathway through KEGG orthologs, so not all of it need apply to this organism.

## Interactions and regulation (reference wiring, genes placed by orthology)
* HacjB3_04690 [moaD]/HacjB3_04780 [moaD] activates HacjB3_04295 [MOCS2B].

## Genes
* HacjB3_13755: thiosulfate sulfurtransferase [K01011; EC 2.8.1.1, 2.8.1.2]
* HacjB3_18903: thiosulfate sulfurtransferase [K01011; EC 2.8.1.1, 2.8.1.2]
* HacjB3_04295: putative bifunctional molybdopterin-guanine dinucleotide biosynthesis protein MobB/MoaE [K03635; EC 2.8.1.12]
* HacjB3_08785: molybdenum cofactor biosynthesis protein A [K03639; EC 4.1.99.22]
* HacjB3_04690: MoaD family protein [K03636]
* HacjB3_04780: thiamineS protein [K03636]
* HacjB3_09320: putative molybdenum cofactor biosynthesis protein MoaC [K03637; EC 4.6.1.17]
* HacjB3_06315: molybdenum cofactor biosynthesis protein B [K03638; EC 2.7.7.75]
* HacjB3_07915: thiamine biosynthesis protein ThiI [K03151; EC 2.8.1.4]
* HacjB3_01145: hypothetical protein [K03154]

Name of this pathway: Sulfur relay system - Halalkalicoccus jeotgali
KEGG pathway hje04122
Class: Genetic Information Processing > Folding, sorting and degradation

Ubiquitin and ubiquitin-like proteins (Ubls) are signalling messengers that control many cellular functions, such as cell proliferation, apoptosis, and DNA repair. It is suggested that Ub-protein modification evolved from prokaryotic sulfurtransfer systems. Molybdenum cofactor (Moco) and thiamin are sulfur-containing cofactors whose biosynthesis includes a key sulfur transfer step that uses unique sulfur carrier proteins, MoaD and ThiS. Ubiquitin, MoaD, and ThiS are all structurally related proteins whose C-termini are activated through adenylation by homologous E1-like enzymes. s2T biosynthesis may share similar chemistry with Moco and thiamin synthesis. In Saccharomyces cerevisiae, Urm1 and Uba4 function as part of a ubl protein conjugation system, though they have sequence homology to bacterial sulfur-transfer enzymes and the ability to function in sulfur transfer.
